L-phenylalanine degradation in Flavobacterium saccharophilum

Class: Amino-acid degradation. Proteins placed by automatic annotation (unreviewed entries).

Other members. Genes: SAMN05444366_1656 (A0A1M7DQ98)
